AGORA2 Enterococcus faecalis ERR2230084: Methionine and cysteine metabolism
Organism: Enterococcus faecalis ERR2230084
12 reactions and 12 genes.

- S-Adenosyl-L-homocysteine + Water <=> Adenine + S-Ribosyl-L-homocysteine in the cytosol. S-adenosylhomocysteine nucleosidase reversible (EC 3.2.2.9), encoded by ERR2230084.contigs.RAST.CDS.387 and ERR2230084.contigs.RAST.CDS.387. MetaNetX MNXR579.
- S-Ribosyl-L-homocysteine => 4,5-dihydroxy-2,3-pentanedione + L-homocysteine in the cytosol. S-ribosylhomocysteine cleavage enzyme (EC 4.4.1.21), encoded by ERR2230084.contigs.RAST.CDS.1570. MetaNetX MNXR4623.
- L-homocysteine + L-serine => L-cystathionine + Water in the cytosol. Cystathionine Beta-Synthase (EC 4.2.1.22), encoded by ERR2230084.contigs.RAST.CDS.2044. Rhea 10115; KEGG R01290; MetaNetX MNXR97019.
- L-cystathionine + Water => 2-Oxobutanoate + L-cysteine + Ammonium in the cytosol. Cystathionine G-Lyase (EC 4.4.1.1), encoded by ERR2230084.contigs.RAST.CDS.2043. Rhea 14008; KEGG R01001; MetaNetX MNXR97012.
- L-cysteine + Water => Hydrogen sulfide + Ammonium + Pyruvate in the cytosol. Cysteine Desulfhydrase (EC 4.4.1.1), encoded by ERR2230084.contigs.RAST.CDS.2043 or (ERR2230084.contigs.RAST.CDS.460 or ERR2230084.contigs.RAST.CDS.79). MetaNetX MNXR82085.
- O-Acetyl-L-serine + Hydrogen sulfide => Acetate + L-cysteine + proton in the cytosol. cysteine synthase (EC 2.5.1.47), encoded by ERR2230084.contigs.RAST.CDS.2460. MetaNetX MNXR30965.
- O-Acetyl-L-serine + Reduced thioredoxin + thiosulfate(2-) <=> Acetate + L-cysteine + proton + Sulfite + Oxidized thioredoxin in the cytosol. cysteine synthase (Thiosulfate) (EC 2.5.1.47), encoded by ERR2230084.contigs.RAST.CDS.2460. MetaNetX MNXR82091.
- L-Methionine Sulfoxide + Reduced thioredoxin <=> Water + L-methionine + Oxidized thioredoxin in the cytosol. L-methionine-S-oxide reductase, reversible (EC 1.8.4.13, 1.8.4.14), encoded by ERR2230084.contigs.RAST.CDS.2371. MetaNetX MNXR83306.
- ATP + Water + L-methionine => S-Adenosyl-L-methionine + hydrogenphosphate + Diphosphate in the cytosol. Methionine Adenosyltransferase (EC 2.5.1.6), encoded by ERR2230084.contigs.RAST.CDS.533. Rhea 21083; KEGG R00177; MetaNetX MNXR101407.
- L-cystathionine + Water => L-homocysteine + Ammonium + Pyruvate in the cytosol. cystathionine b-lyase (EC 4.4.1.8), encoded by ERR2230084.contigs.RAST.CDS.460 or ERR2230084.contigs.RAST.CDS.79. MetaNetX MNXR93712.
- Acetyl-CoA + L-serine => O-Acetyl-L-serine + Coenzyme A in the cytosol. Serine acetyltransferase (EC 2.3.1.30), encoded by ERR2230084.contigs.RAST.CDS.945. MetaNetX MNXR4808.
- L-serine => Ammonium + Pyruvate in the cytosol. L-Serine Ammonia-Lyase Ec:4.3.1.17, encoded by ERR2230084.contigs.RAST.CDS.364 and ERR2230084.contigs.RAST.CDS.363. MetaNetX MNXR84190.